Organism: Legionella fallonii LLAP-10. Proteins placed by automatic annotation (unreviewed entries).

Member: cytochrome-c oxidase (EC 7.1.1.9). Genes: ctaD (LFA_3632, A0A098G8Y5)
  4 Fe(II)-[cytochrome c] + O2 + 8 H(+)(in) = 4 Fe(III)-[cytochrome c] + 2 H2O + 4 H(+)(out) [RHEA:11436]

Pathway: oxidative phosphorylation (energy metabolism) in Legionella fallonii LLAP-10.
